Organism: Limosilactobacillus reuteri sub reuteri DSM 20016, genome GCF_000016825.1 (Bacilli); 9 of 12 orthologous groups of one pathway present.

- MetL1, Aspartate kinase (COG0527; EC 2.7.2.4): LREU_RS03310 (WP_003668299.1, 452 aa)
  L-aspartate + ATP = 4-phospho-L-aspartate + ADP
- Asd, Aspartate-semialdehyde dehydrogenase (COG0136; EC 1.2.1.11): LREU_RS03345 (WP_003668286.1, 352 aa)
  L-aspartate 4-semialdehyde + phosphate + NADP(+) = 4-phospho-L-aspartate + NADPH + H(+)
- DapA, 4-hydroxy-tetrahydrodipicolinate synthase (COG0329; EC 4.3.3.7): LREU_RS03330 (WP_003668292.1, 307 aa)
  L-aspartate 4-semialdehyde + pyruvate = (2S,4S)-4-hydroxy-2,3,4,5-tetrahydrodipicolinate + H2O + H(+)
- DapB, 4-hydroxy-tetrahydrodipicolinate reductase (COG0289; EC 1.17.1.8): LREU_RS03335 (WP_003668290.1, 259 aa)
  (1) (S)-2,3,4,5-tetrahydrodipicolinate + NAD(+) + H2O = (2S,4S)-4-hydroxy-2,3,4,5-tetrahydrodipicolinate + NADH + H(+). (2) (S)-2,3,4,5-tetrahydrodipicolinate + NADP(+) + H2O = (2S,4S)-4-hydroxy-2,3,4,5-tetrahydrodipicolinate + NADPH + H(+)
- DapD, Tetrahydrodipicolinate N-succinyltransferase (COG2171; EC 2.3.1.117): LREU_RS03320 (WP_003668295.1, 236 aa)
  (S)-2,3,4,5-tetrahydrodipicolinate + succinyl-CoA + H2O = (S)-2-succinylamino-6-oxoheptanedioate + CoA
- AbgB, N-acetyldiaminopimelate deacetylase (COG1473; EC 3.5.1.47): LREU_RS03325 (WP_003668294.1, 381 aa)
  N-acetyl-(2S,6S)-2,6-diaminopimelate + H2O = (2S,6S)-2,6-diaminopimelate + acetate
- DapF, Diaminopimelate epimerase (COG0253; EC 5.1.1.7): LREU_RS03305 (WP_003668300.1, 333 aa)
  (2S,6S)-2,6-diaminopimelate = meso-2,6-diaminopimelate
- LysA, Diaminopimelate decarboxylase (COG0019; EC 4.1.1.20): LREU_RS03315 (WP_011953429.1, 436 aa)
  meso-2,6-diaminopimelate + H(+) = L-lysine + CO2
- ARO8, 2-aminoadipate aminotransferase (COG1167; EC 2.6.1.39): LREU_RS01625 (WP_003667350.1, 397 aa), LREU_RS09890 (WP_003669419.1, 397 aa), LREU_RS10025 (WP_003669465.1, 466 aa)
  L-2-aminoadipate + 2-oxoglutarate = 2-oxoadipate + L-glutamate
Not found in this genome: LysX (COG0189), Lys2b (COG3320), Saccharopine reductase (COG1748)

Pathway or system: Lysine biosynthesis.
